Clusters of the STRING functional association network
Organism: Halogeometricum borinquense DSM 11551
Each line gives the genes, then the name.

ADQ67330.1, ADQ67331.1, menD, ADQ67333.1, ADQ67334.1 -> Mixed, incl. Thiamine pyrophosphate, and Salicylic acid metabolic process
ADQ65701.1, ADQ65702.1, ADQ66106.1, ADQ66162.1, tmcA, ADQ68194.1, rtcA -> Mixed, incl. Preribosome, and RIO kinase
ADQ66042.1, ADQ66227.1, ADQ66581.1, ADQ66870.1, ADQ66965.1, ADQ66967.1, ADQ66968.1, ADQ66969.1, menA, ADQ68404.1 -> Ubiquinone and other terpenoid-quinone biosynthesis, and Organelle envelope
ADQ66042.1, ADQ66870.1, ADQ66968.1, menA, ADQ68404.1 -> Ubiquinone and other terpenoid-quinone biosynthesis
ADQ65674.1, ADQ65677.1, ADQ65678.1, ADQ66661.1, ADQ66662.1, ADQ66663.1 -> Mixed, incl. 3 iron, 4 sulfur cluster binding, and Helix_turn_helix, Arsenical Resistance Operon Repressor
ADQ67423.1, ADQ67887.1, ADQ67944.1, ADQ67945.1, ADQ67946.1, ADQ67947.1, ADQ67948.1, ADQ67949.1, ADQ67950.1, ADQ67966.1, ADQ68222.1, ADQ68223.1, ADQ68224.1 -> Mixed, incl. methylmalonyl-CoA mutase activity, and Peptidase M42
ADQ67423.1, ADQ67887.1, ADQ67944.1, ADQ67945.1, ADQ67946.1, ADQ67947.1, ADQ67948.1 -> Mixed, incl. methylmalonyl-CoA mutase activity, and Peptidase S9, serine active site
ADQ67135.1, ADQ67136.1, thiI, solA, mat, ADQ67142.1, ADQ67146.1 -> Mixed, incl. Thiazole metabolic process, and Protein of unknown function DUF6789
ADQ65681.1, ADQ65682.1, ADQ65683.1, ADQ65684.1, ADQ65686.1, ADQ65687.1, ADQ65688.1, ADQ65689.1, ADQ65690.1, ADQ65746.1, hemL, ADQ65754.1, ADQ65755.1, hemD, cbiA, ADQ65942.1, ADQ65943.1, ADQ65944.1, ADQ65945.1, ADQ65946.1, ADQ65947.1, ADQ65948.1, ADQ65949.1, ADQ65950.1, ADQ65951.1, ADQ65952.1, ADQ65953.1, ADQ65954.1, ADQ65955.1, ADQ65956.1, cbiM, ADQ65958.1, ADQ65959.1, ADQ65960.1, ADQ66322.1, phhB, hemA, ADQ66325.1, ADQ66326.1, ADQ66327.1, ADQ66424.1, ADQ67680.1, cobQ, ADQ68161.1, ADQ68164.1, ADQ68165.1, ADQ68166.1, ADQ68167.1, ADQ68168.1, cobS, cobD, ADQ68171.1 -> Tetrapyrrole biosynthetic process, and Cobalt ion transport
ADQ65746.1, hemL, ADQ65754.1, ADQ65755.1, hemD, cbiA, ADQ65942.1, ADQ65943.1, ADQ65944.1, ADQ65945.1, ADQ65946.1, ADQ65947.1, ADQ65948.1, ADQ65949.1, ADQ65950.1, ADQ65951.1, ADQ65952.1, ADQ65953.1, ADQ65954.1, ADQ65955.1, ADQ65956.1, cbiM, ADQ65958.1, ADQ65959.1, ADQ65960.1, hemA, ADQ66325.1, ADQ66424.1, ADQ67680.1, cobQ, ADQ68161.1, ADQ68164.1, ADQ68165.1, ADQ68166.1, ADQ68167.1, ADQ68168.1, cobS, cobD, ADQ68171.1 -> Tetrapyrrole biosynthetic process, and Cobalt ion transport
ADQ65746.1, hemL, ADQ65754.1, ADQ65755.1, hemD, cbiA, ADQ65942.1, ADQ65943.1, ADQ65944.1, ADQ65945.1, hemA, ADQ66325.1, ADQ66424.1, ADQ67680.1, cobQ, ADQ68161.1, ADQ68164.1, ADQ68165.1, ADQ68166.1, ADQ68167.1, ADQ68168.1, cobS, cobD, ADQ68171.1 -> Porphyrin and chlorophyll metabolism
cbiA, ADQ65942.1, ADQ65943.1, ADQ65944.1, ADQ65945.1, ADQ66424.1, cobQ, ADQ68161.1, ADQ68164.1, ADQ68165.1, ADQ68166.1, ADQ68167.1, ADQ68168.1, cobS, cobD, ADQ68171.1 -> Cobalamin metabolic process
ADQ66424.1, cobQ, ADQ68161.1, ADQ68164.1, ADQ68165.1, ADQ68166.1, ADQ68167.1, ADQ68168.1, cobS, cobD, ADQ68171.1 -> Cobalamin metabolic process
ADQ68164.1, ADQ68166.1, ADQ68167.1, ADQ68168.1, cobS, cobD -> Mixed, incl. Threonine-phosphate decarboxylase activity, and MobA-like NTP transferase
cbiA, ADQ65942.1, ADQ65943.1, ADQ65944.1, ADQ65945.1 -> Ligase activity, forming nitrogen-metal bonds, and Diphthine synthase activity
ADQ65746.1, hemL, ADQ65754.1, ADQ65755.1, hemD, hemA -> Protoporphyrinogen IX metabolic process, and Siroheme metabolic process
ADQ65946.1, ADQ65947.1, ADQ65948.1, ADQ65949.1, ADQ65950.1, ADQ65951.1, ADQ65952.1, ADQ65953.1, ADQ65954.1, ADQ65955.1, ADQ65956.1, cbiM, ADQ65958.1, ADQ65959.1, ADQ65960.1 -> Cobalamin metabolic process, and Cobalt ion transport
ADQ65947.1, ADQ65948.1, ADQ65949.1, ADQ65950.1, ADQ65951.1, ADQ65952.1, ADQ65953.1, ADQ65954.1, ADQ65955.1, ADQ65956.1 -> Mixed, incl. Tetrapyrrole methylase, and CbiX
ADQ65951.1, ADQ65952.1, ADQ65953.1, ADQ65954.1, ADQ65955.1 -> Tetrapyrrole methylase
ADQ65686.1, ADQ65687.1, ADQ65688.1, ADQ65689.1, ADQ65690.1 -> Mixed, incl. Cytoplasmic side of plasma membrane
ADQ65704.1, engB, ADQ66257.1, ADQ66355.1, ADQ66606.1, ADQ67020.1, flpA, grpE, dnaK, dnaJ, ADQ67728.1, ADQ67782.1, ADQ67994.1, truD -> Mixed, incl. Protein folding, and PDZ domain
ADQ66030.1, ADQ66031.1, ADQ66376.1, ADQ66377.1, ADQ66378.1, ADQ66379.1, ADQ66380.1, ADQ66381.1, ADQ66382.1, ADQ66383.1, ADQ66384.1, ADQ67764.1, ADQ67859.1, btuC, ADQ67861.1, ADQ67979.1 -> Mixed, incl. Periplasmic binding protein, and ABC transporter, BtuC-like
ADQ66030.1, ADQ66031.1, ADQ67859.1, btuC, ADQ67861.1, ADQ67979.1 -> ABC transporter, BtuC-like, and Periplasmic binding protein
ADQ65704.1, grpE, dnaK, dnaJ, ADQ67994.1 -> Chaperone
ADQ66378.1, ADQ66379.1, ADQ66380.1, ADQ66381.1, ADQ66382.1 -> Mixed, incl. Calcium channel activity, and Acetyltransferase (GNAT) domain
ADQ68447.1, ADQ68448.1, ADQ68449.1, ADQ68450.1, ADQ68451.1, ADQ68452.1, ADQ68453.1, ADQ68454.1, ADQ68455.1, ADQ68456.1, ADQ68457.1 -> Mostly uncharacterized, incl. Von Willebrand factor, type A, and Gas vesicle
ADQ68450.1, ADQ68451.1, ADQ68452.1, ADQ68453.1, ADQ68454.1 -> Mixed, incl. P-loop containing nucleoside triphosphate hydrolase
ADQ65712.1, ADQ65713.1, ADQ65964.1, ADQ65965.1, ADQ66010.1, ADQ66011.1, ADQ66038.1, ADQ66039.1, ADQ66040.1, ADQ66041.1, ADQ66166.1, ADQ66168.1, ADQ66169.1, ADQ66458.1, ADQ66502.1, ADQ66601.1, ADQ66602.1, ADQ67095.1, ADQ67096.1, ADQ67097.1, ADQ67098.1, ADQ67102.1, ADQ67371.1, ADQ67489.1, ADQ67527.1, ADQ67528.1, ADQ67529.1, ADQ67531.1, ADQ67532.1, ADQ68489.1 -> Mixed, incl. AsnC-type HTH domain, and Heavy-metal-associated domain
ADQ65712.1, ADQ65713.1, ADQ65964.1, ADQ65965.1, ADQ66010.1, ADQ66011.1, ADQ66038.1, ADQ66039.1, ADQ66040.1, ADQ66041.1, ADQ66458.1, ADQ66502.1, ADQ67095.1, ADQ67096.1, ADQ67097.1, ADQ67098.1, ADQ67102.1, ADQ67371.1, ADQ67489.1, ADQ67527.1, ADQ67528.1, ADQ67529.1, ADQ67531.1, ADQ67532.1, ADQ68489.1 -> Mixed, incl. AsnC-type HTH domain, and Heavy-metal-associated domain
ADQ65964.1, ADQ65965.1, ADQ66010.1, ADQ66011.1, ADQ66038.1, ADQ66039.1, ADQ66040.1, ADQ66041.1, ADQ66458.1, ADQ66502.1, ADQ67095.1, ADQ67096.1, ADQ67097.1, ADQ67098.1, ADQ67102.1, ADQ67371.1, ADQ67489.1, ADQ68489.1 -> Mixed, incl. AsnC-type HTH domain, and Heavy-metal-associated domain
ADQ65964.1, ADQ65965.1, ADQ66502.1, ADQ67102.1, ADQ67489.1, ADQ68489.1 -> AsnC-type HTH domain
ADQ66010.1, ADQ66011.1, ADQ66039.1, ADQ66458.1, ADQ67371.1 -> E1-E2 ATPase, and Peptidase, metallopeptidase
ADQ67527.1, ADQ67528.1, ADQ67529.1, ADQ67531.1, ADQ67532.1 -> Mixed, incl. Aminotransferases, class-I, pyridoxal-phosphate-binding site, and AsnC-type HTH domain
ADQ66166.1, ADQ66168.1, ADQ66169.1, ADQ66601.1, ADQ66602.1 -> Mixed, incl. Lipid phosphatase activity, and Acetyltransferase (GNAT) domain
ADQ66759.1, ADQ66760.1, ADQ66761.1, ADQ66920.1, ADQ66921.1, ADQ66922.1, ADQ66923.1, ADQ66925.1, ADQ66949.1, ADQ66950.1, ADQ66951.1, ADQ67225.1, ADQ67226.1, ADQ67227.1, ADQ67228.1, ADQ67229.1, ADQ67230.1, ADQ67231.1, ADQ67396.1, ADQ67732.1, ADQ67905.1, mgsA, ADQ67907.1, ADQ67908.1 -> Mixed, incl. Inositol metabolic process, and Xylose isomerase-like TIM barrel
ADQ66759.1, ADQ66760.1, ADQ66761.1, ADQ66949.1, ADQ66950.1, ADQ66951.1, ADQ67225.1, ADQ67226.1, ADQ67227.1, ADQ67228.1, ADQ67229.1, ADQ67230.1, ADQ67231.1, ADQ67396.1, ADQ67732.1 -> Mixed, incl. Inositol metabolic process, and Xylose isomerase-like TIM barrel
ADQ67226.1, ADQ67228.1, ADQ67229.1, ADQ67230.1, ADQ67231.1 -> Xylose isomerase-like TIM barrel, and TatD related DNase
engB, ADQ66257.1, ADQ67020.1, flpA, ADQ67728.1, ADQ67782.1, truD -> Mixed, incl. Box C/D RNP complex, and Response to superoxide
ADQ66949.1, ADQ66950.1, ADQ66951.1, ADQ67227.1, ADQ67396.1, ADQ67732.1 -> Inositol metabolic process, and AsnC-type HTH domain
ADQ66920.1, ADQ66921.1, ADQ66922.1, ADQ66923.1, ADQ66925.1 -> Mixed, incl. Nucleotidyltransferase domain, and HNH nuclease
